A KEGG organism pathway
Organism: Aeromicrobium yanjiei (Prokaryotes > Bacteria > Actinomycetota > Aeromicrobium)
The steps and any description are KEGG's general ones. This genome's genes are matched to them by orthology.

[Reaction sequence 1]
(1) Palmitoyl-CoA => trans-Hexadec-2-enoyl-CoA. Palmitoyl-CoA + FAD <=> trans-Hexadec-2-enoyl-CoA + FADH2 (R01279, EC 1.3.3.6, 1.3.8.7, 1.3.8.8). Catalysed by acyl-CoA oxidase: GEV26_16325; acyl-CoA dehydrogenase: GEV26_16755, GEV26_17225, GEV26_08180, GEV26_02490, GEV26_09410, GEV26_09225, GEV26_09240; long-chain-acyl-CoA dehydrogenase: GEV26_09650, GEV26_17460.
(2) trans-Hexadec-2-enoyl-CoA <=> (S)-3-Hydroxyhexadecanoyl-CoA. (S)-3-Hydroxyhexadecanoyl-CoA <=> trans-Hexadec-2-enoyl-CoA + H2O (R04738, EC 4.2.1.17). Catalysed by enoyl-CoA hydratase: GEV26_04320, GEV26_02535, GEV26_12355; 3-hydroxyacyl-CoA dehydrogenase / enoyl-CoA hydratase / 3-hydroxybutyryl-CoA epimerase: GEV26_17445.
(3) (S)-3-Hydroxyhexadecanoyl-CoA <=> 3-Oxopalmitoyl-CoA. (S)-3-Hydroxyhexadecanoyl-CoA + NAD+ <=> 3-Oxopalmitoyl-CoA + NADH + H+ (R04737, EC 1.1.1.35). Catalysed by 3-hydroxyacyl-CoA dehydrogenase: GEV26_08925; 3-hydroxyacyl-CoA dehydrogenase / enoyl-CoA hydratase / 3-hydroxybutyryl-CoA epimerase: GEV26_17445.
(4) 3-Oxopalmitoyl-CoA <=> Tetradecanoyl-CoA + Acetyl-CoA. Tetradecanoyl-CoA + Acetyl-CoA <=> CoA + 3-Oxopalmitoyl-CoA (R03991, EC 2.3.1.16). Catalysed by acetyl-CoA acyltransferase: GEV26_03310, GEV26_09655.
(5) Tetradecanoyl-CoA => trans-Tetradec-2-enoyl-CoA. Tetradecanoyl-CoA + FAD <=> trans-Tetradec-2-enoyl-CoA + FADH2 (R03990, EC 1.3.3.6, 1.3.8.7, 1.3.8.8). Catalysed by acyl-CoA oxidase: GEV26_16325; acyl-CoA dehydrogenase: GEV26_16755, GEV26_17225, GEV26_08180, GEV26_02490, GEV26_09410, GEV26_09225, GEV26_09240; long-chain-acyl-CoA dehydrogenase: GEV26_09650, GEV26_17460.
(6) trans-Tetradec-2-enoyl-CoA <=> (S)-3-Hydroxytetradecanoyl-CoA. (S)-3-Hydroxytetradecanoyl-CoA <=> trans-Tetradec-2-enoyl-CoA + H2O (R04740, EC 4.2.1.17). Catalysed by enoyl-CoA hydratase: GEV26_04320, GEV26_02535, GEV26_12355; 3-hydroxyacyl-CoA dehydrogenase / enoyl-CoA hydratase / 3-hydroxybutyryl-CoA epimerase: GEV26_17445.
(7) (S)-3-Hydroxytetradecanoyl-CoA <=> 3-Oxotetradecanoyl-CoA. (S)-3-Hydroxytetradecanoyl-CoA + NAD+ <=> 3-Oxotetradecanoyl-CoA + NADH (R04739, EC 1.1.1.35). Catalysed by 3-hydroxyacyl-CoA dehydrogenase: GEV26_08925; 3-hydroxyacyl-CoA dehydrogenase / enoyl-CoA hydratase / 3-hydroxybutyryl-CoA epimerase: GEV26_17445.
(8) 3-Oxotetradecanoyl-CoA <=> Lauroyl-CoA + Acetyl-CoA. Lauroyl-CoA + Acetyl-CoA <=> CoA + 3-Oxotetradecanoyl-CoA (R03858, EC 2.3.1.16). Catalysed by acetyl-CoA acyltransferase: GEV26_03310, GEV26_09655.
(9) Lauroyl-CoA => 2-trans-Dodecenoyl-CoA. Lauroyl-CoA + FAD <=> 2-trans-Dodecenoyl-CoA + FADH2 (R03857, EC 1.3.3.6, 1.3.8.7, 1.3.8.8). Catalysed by acyl-CoA oxidase: GEV26_16325; acyl-CoA dehydrogenase: GEV26_16755, GEV26_17225, GEV26_08180, GEV26_02490, GEV26_09410, GEV26_09225, GEV26_09240; long-chain-acyl-CoA dehydrogenase: GEV26_09650, GEV26_17460.
(10) 2-trans-Dodecenoyl-CoA <=> (S)-3-Hydroxydodecanoyl-CoA. (S)-3-Hydroxydodecanoyl-CoA <=> 2-trans-Dodecenoyl-CoA + H2O (R04170, EC 4.2.1.17). Catalysed by enoyl-CoA hydratase: GEV26_04320, GEV26_02535, GEV26_12355; 3-hydroxyacyl-CoA dehydrogenase / enoyl-CoA hydratase / 3-hydroxybutyryl-CoA epimerase: GEV26_17445.
(11) (S)-3-Hydroxydodecanoyl-CoA <=> 3-Oxododecanoyl-CoA. (S)-3-Hydroxydodecanoyl-CoA + NAD+ <=> 3-Oxododecanoyl-CoA + NADH + H+ (R04741, EC 1.1.1.35). Catalysed by 3-hydroxyacyl-CoA dehydrogenase: GEV26_08925; 3-hydroxyacyl-CoA dehydrogenase / enoyl-CoA hydratase / 3-hydroxybutyryl-CoA epimerase: GEV26_17445.
(12) 3-Oxododecanoyl-CoA <=> Decanoyl-CoA + Acetyl-CoA. Decanoyl-CoA + Acetyl-CoA <=> CoA + 3-Oxododecanoyl-CoA (R04742, EC 2.3.1.16). Catalysed by acetyl-CoA acyltransferase: GEV26_03310, GEV26_09655.
(13) Decanoyl-CoA => trans-Dec-2-enoyl-CoA. Decanoyl-CoA + FAD <=> trans-Dec-2-enoyl-CoA + FADH2 (R04754, EC 1.3.3.6, 1.3.8.7, 1.3.8.8). Catalysed by acyl-CoA oxidase: GEV26_16325; acyl-CoA dehydrogenase: GEV26_16755, GEV26_17225, GEV26_08180, GEV26_02490, GEV26_09410, GEV26_09225, GEV26_09240; long-chain-acyl-CoA dehydrogenase: GEV26_09650, GEV26_17460.
(14) trans-Dec-2-enoyl-CoA <=> (S)-Hydroxydecanoyl-CoA. (S)-Hydroxydecanoyl-CoA <=> trans-Dec-2-enoyl-CoA + H2O (R04744, EC 4.2.1.17). Catalysed by enoyl-CoA hydratase: GEV26_04320, GEV26_02535, GEV26_12355; 3-hydroxyacyl-CoA dehydrogenase / enoyl-CoA hydratase / 3-hydroxybutyryl-CoA epimerase: GEV26_17445.
(15) (S)-Hydroxydecanoyl-CoA <=> 3-Oxodecanoyl-CoA. (S)-Hydroxydecanoyl-CoA + NAD+ <=> 3-Oxodecanoyl-CoA + NADH + H+ (R04743, EC 1.1.1.35). Catalysed by 3-hydroxyacyl-CoA dehydrogenase: GEV26_08925.
(16) 3-Oxodecanoyl-CoA <=> Octanoyl-CoA + Acetyl-CoA. Octanoyl-CoA + Acetyl-CoA <=> CoA + 3-Oxodecanoyl-CoA (R03778, EC 2.3.1.16). Catalysed by acetyl-CoA acyltransferase: GEV26_03310, GEV26_09655.
(17) Octanoyl-CoA => trans-Oct-2-enoyl-CoA. Octanoyl-CoA + FAD <=> trans-Oct-2-enoyl-CoA + FADH2 (R03777, EC 1.3.3.6, 1.3.8.7, 1.3.8.8). Catalysed by acyl-CoA oxidase: GEV26_16325; acyl-CoA dehydrogenase: GEV26_16755, GEV26_17225, GEV26_08180, GEV26_02490, GEV26_09410, GEV26_09225, GEV26_09240; long-chain-acyl-CoA dehydrogenase: GEV26_09650, GEV26_17460.
(18) trans-Oct-2-enoyl-CoA <=> (S)-3-Hydroxyoctanoyl-CoA. (S)-3-Hydroxyoctanoyl-CoA <=> trans-Oct-2-enoyl-CoA + H2O (R04746, EC 4.2.1.17). Catalysed by enoyl-CoA hydratase: GEV26_04320, GEV26_02535, GEV26_12355; 3-hydroxyacyl-CoA dehydrogenase / enoyl-CoA hydratase / 3-hydroxybutyryl-CoA epimerase: GEV26_17445.
(19) (S)-3-Hydroxyoctanoyl-CoA <=> 3-Oxooctanoyl-CoA. (S)-3-Hydroxyoctanoyl-CoA + NAD+ <=> 3-Oxooctanoyl-CoA + NADH + H+ (R04745, EC 1.1.1.35). Catalysed by 3-hydroxyacyl-CoA dehydrogenase: GEV26_08925; 3-hydroxyacyl-CoA dehydrogenase / enoyl-CoA hydratase / 3-hydroxybutyryl-CoA epimerase: GEV26_17445.
(20) 3-Oxooctanoyl-CoA <=> Hexanoyl-CoA + Acetyl-CoA. Hexanoyl-CoA + Acetyl-CoA <=> CoA + 3-Oxooctanoyl-CoA (R04747, EC 2.3.1.16). Catalysed by acetyl-CoA acyltransferase: GEV26_03310, GEV26_09655.
(21) Hexanoyl-CoA => trans-Hex-2-enoyl-CoA. Hexanoyl-CoA + FAD <=> trans-Hex-2-enoyl-CoA + FADH2 (R04751, EC 1.3.3.6, 1.3.8.7, 1.3.8.8). Catalysed by acyl-CoA oxidase: GEV26_16325; acyl-CoA dehydrogenase: GEV26_16755, GEV26_17225, GEV26_08180, GEV26_02490, GEV26_09410, GEV26_09225, GEV26_09240; long-chain-acyl-CoA dehydrogenase: GEV26_09650, GEV26_17460.
(22) trans-Hex-2-enoyl-CoA <=> (S)-Hydroxyhexanoyl-CoA. (S)-Hydroxyhexanoyl-CoA <=> trans-Hex-2-enoyl-CoA + H2O (R04749, EC 4.2.1.17). Catalysed by enoyl-CoA hydratase: GEV26_04320, GEV26_02535, GEV26_12355; 3-hydroxyacyl-CoA dehydrogenase / enoyl-CoA hydratase / 3-hydroxybutyryl-CoA epimerase: GEV26_17445.
(23) (S)-Hydroxyhexanoyl-CoA <=> 3-Oxohexanoyl-CoA. (S)-Hydroxyhexanoyl-CoA + NAD+ <=> 3-Oxohexanoyl-CoA + NADH + H+ (R04748, EC 1.1.1.35). Catalysed by 3-hydroxyacyl-CoA dehydrogenase: GEV26_08925; 3-hydroxyacyl-CoA dehydrogenase / enoyl-CoA hydratase / 3-hydroxybutyryl-CoA epimerase: GEV26_17445.
(24) 3-Oxohexanoyl-CoA <=> Butanoyl-CoA + Acetyl-CoA. Acetyl-CoA + Butanoyl-CoA <=> CoA + 3-Oxohexanoyl-CoA (R01177, EC 2.3.1.16, 2.3.1.9). Catalysed by acetyl-CoA C-acetyltransferase: GEV26_04990, GEV26_07775, GEV26_09620, GEV26_12395, GEV26_13450, GEV26_09320, GEV26_00895, GEV26_17450; acetyl-CoA acyltransferase: GEV26_03310, GEV26_09655.
(25) Butanoyl-CoA => Crotonoyl-CoA. Butanoyl-CoA + FAD <=> FADH2 + Crotonoyl-CoA (R01175, EC 1.3.3.6, 1.3.8.7). Catalysed by acyl-CoA oxidase: GEV26_16325; acyl-CoA dehydrogenase: GEV26_16755, GEV26_17225, GEV26_08180, GEV26_02490, GEV26_09410, GEV26_09225, GEV26_09240.
(26) Crotonoyl-CoA <=> (S)-3-Hydroxybutanoyl-CoA. (S)-3-Hydroxybutanoyl-CoA <=> Crotonoyl-CoA + H2O (R03026, EC 4.2.1.17). Catalysed by enoyl-CoA hydratase: GEV26_04320, GEV26_02535, GEV26_12355; 3-hydroxyacyl-CoA dehydrogenase / enoyl-CoA hydratase / 3-hydroxybutyryl-CoA epimerase: GEV26_17445.
(27) (S)-3-Hydroxybutanoyl-CoA <=> Acetoacetyl-CoA. (S)-3-Hydroxybutanoyl-CoA + NAD+ <=> Acetoacetyl-CoA + NADH + H+ (R01975, EC 1.1.1.35). Catalysed by 3-hydroxyacyl-CoA dehydrogenase: GEV26_08925; 3-hydroxyacyl-CoA dehydrogenase / enoyl-CoA hydratase / 3-hydroxybutyryl-CoA epimerase: GEV26_17445.
(28) Acetoacetyl-CoA <=> Acetyl-CoA. 2 Acetyl-CoA <=> CoA + Acetoacetyl-CoA (R00238, EC 2.3.1.16, 2.3.1.9). Catalysed by acetyl-CoA C-acetyltransferase: GEV26_04990, GEV26_07775, GEV26_09620, GEV26_12395, GEV26_13450, GEV26_09320, GEV26_00895, GEV26_17450; acetyl-CoA acyltransferase: GEV26_03310, GEV26_09655.

[Further reactions]
Hexadecanoic acid <=> Palmitoyl-CoA. ATP + Hexadecanoic acid + CoA <=> AMP + Palmitoyl-CoA + Diphosphate (R01280, EC 6.2.1.3). Catalysed by long-chain-fatty-acid---CoA ligase: GEV26_15865, GEV26_06765, GEV26_07255, GEV26_01910, GEV26_05625, GEV26_09570, GEV26_09295, GEV26_09365.
(S)-3-Hydroxybutanoyl-CoA <=> (R)-3-Hydroxybutanoyl-CoA (R03276, EC 5.1.2.3). Catalysed by 3-hydroxyacyl-CoA dehydrogenase / enoyl-CoA hydratase / 3-hydroxybutyryl-CoA epimerase: GEV26_17445.
Glutaryl-CoA => Crotonoyl-CoA. Glutaryl-CoA + FAD <=> FADH2 + Crotonoyl-CoA + CO2 (R02487, EC 1.3.8.6). Catalysed by glutaryl-CoA dehydrogenase: GEV26_09005.
Primary alcohol <=> Aldehyde. Primary alcohol + NAD+ <=> Aldehyde + NADH + H+ (R00623, EC 1.1.1.1). Catalysed by alcohol dehydrogenase, propanol-preferring: adhP (GEV26_06380).
Aldehyde <=> Fatty acid. Aldehyde + NAD+ + H2O <=> Fatty acid + NADH + H+ (R00631, EC 1.2.1.3). Catalysed by aldehyde dehydrogenase (NAD+): GEV26_09685.
Fatty acid => omega-Hydroxy fatty acid. Fatty acid + Oxygen + 2 Reduced rubredoxin + 2 H+ <=> omega-Hydroxy fatty acid + 2 Oxidized rubredoxin + H2O (R01347, EC 1.14.15.3). Catalysed by alkane 1-monooxygenase: GEV26_14005.
Oxidized rubredoxin => Reduced rubredoxin. 2 Reduced rubredoxin + NAD+ + H+ <=> 2 Oxidized rubredoxin + NADH (R02000, EC 1.18.1.3). Catalysed by 3-phenylpropionate/trans-cinnamate dioxygenase ferredoxin reductase component: GEV26_13990.
Reduced rubredoxin + Alkane => Primary alcohol + Oxidized rubredoxin. Alkane + 2 Reduced rubredoxin + Oxygen + 2 H+ <=> 2 Oxidized rubredoxin + Primary alcohol + H2O (R02281, EC 1.14.15.3). Catalysed by alkane 1-monooxygenase: GEV26_14005.

This pathway is Fatty acid degradation - Aeromicrobium yanjiei.
KEGG pathway aef00071
Class: Metabolism > Lipid metabolism

[Modules complete in this genome]
beta-Oxidation, acyl-CoA synthesis (M00086)
beta-Oxidation (M00087)
